Organism: Sisymbrium irio
Source: PlantRegMap
Method: promoter motif matches that lie in conserved elements or pass the FunTFBS conservation filter

Targets with a functional binding site (FunTFBS) (81):
676707794, 676709452, 676711710, 676712084, 676712508, 676712602, 676712652, 676712790, 676715460, 676717210, 676717994, 676718246, 676718262, 676719094, 676719660, 676720998, 676721194, 676723378, 676723686, 676723778, 676724188, 676724776, 676726176, 676727132, 676727676,
676730354, 676734676, 676737368, 676738324, 676738792, 676740846, 676743198, 676745970, 676746140, 676746162, 676746984, 676747084, 676748222, 676749840, 676751248, 676752338, 676752528, 676752668, 676752710, 676752772, 676754522, 676754638, 676755498, 676756542, 676758112,
676758372, 676758376, 676758794, 676759136, 676759748, 676761306, 676761412, 676764264, 676764910, 676767226, 676768786, 676768802, 676769326, 676770382, 676772708, 676774080, 676774294, 676774296, 676774482, 676779384, 676781044, 676782674, 676786132, 676786602, 676787556,
676788146, 676788924, 676789996, 676792602, 676794170, 676794960

Targets with a motif in a conserved element (213):
676752892, 676775722, 676726998, 676728286, 676791226, 676750324, 676780634, 676730952, 676754750, 676754834, 676774556, 676783598, 676751758, 676761212, 676750076, 676707932, 676749700, 676736936, 676747552, 676789704, 676729526, 676721084, 676788862, 676715338, 676728454,
676722454, 676749320, 676733510, 676744854, 676715012, 676750620, 676725238, 676710892, 676782664, 676737294, 676779506, 676771564, 676736676, 676709992, 676739500, 676754796, 676793756, 676742216, 676738800, 676789414, 676789480, 676751582, 676750042, 676756686, 676782020,
676749258, 676765758, 676789050, 676730214, 676742172, 676739282, 676724514, 676709606, 676708402, 676760922, 676766186, 676717176, 676755496, 676784650, 676764034, 676784472, 676749164, 676738164, 676745214, 676785958, 676748264, 676745546, 676725950, 676720626, 676785180,
676789946, 676743474, 676720408, 676748580, 676765792, 676730182, 676777914, 676794474, 676730062, 676760636, 676766184, 676745656, 676707860, 676752774, 676725402, 676754802, 676754752, 676789384, 676760640, 676776642, 676715050, 676779412, 676727402, 676789454, 676708178,
676719918, 676747520, 676717934, 676707858, 676769098, 676756862, 676745368, 676746742, 676789500, 676738434, 676743466, 676721262, 676767568, 676716014, 676754720, 676709526, 676760586, 676737446, 676765048, 676788008, 676780362, 676766558, 676776732, 676733890, 676771500,
676729182, 676735010, 676768424, 676714590, 676739394, 676788214, 676717970, 676757420, 676736678, 676729154, 676741420, 676740272, 676786356, 676724662, 676774536, 676765732, 676708004, 676785320, 676728018, 676744186, 676792716, 676751096, 676736538, 676719362, 676730340,
676754684, 676731382, 676763476, 676777148, 676723438, 676745208, 676723710, 676715900, 676755278, 676761430, 676788858, 676711388, 676734028, 676730194, 676774946, 676756230, 676715056, 676728376, 676745202, 676710890, 676747950, 676721664, 676717508, 676718272, 676772492,
676733906, 676713724, 676758412, 676764280, 676791020, 676749760, 676739544, 676721534, 676758102, 676750292, 676723056, 676754254, 676734484, 676746998, 676766466, 676753142, 676774168, 676710682, 676753246, 676721356, 676765402, 676781748, 676788558, 676734334, 676792506,
676713198, 676708834, 676725526, 676753302, 676713702, 676774660, 676745212, 676775924, 676760788, 676743802, 676792574, 676794526, 676727382

Regulon: 676716648 targets
